A KEGG organism pathway
Organism: Mesomycoplasma flocculare (Prokaryotes > Bacteria > Mycoplasmatota > Mesomycoplasma)
Genes are placed on KEGG's reference pathway by orthology. The organism may not use every step.

[Reactions]
  Propanoyl phosphate <=> Propanoyl-CoA. Propanoyl-CoA + Orthophosphate <=> Propanoyl phosphate + CoA (R00921, EC 2.3.1.8). Catalysed by phosphate acetyltransferase: pta (MYF_00880).
  Enzyme N6-(dihydrolipoyl)lysine => Enzyme N6-(lipoyl)lysine. Enzyme N6-(dihydrolipoyl)lysine + NAD+ <=> Enzyme N6-(lipoyl)lysine + NADH + H+ (R07618, EC 1.8.1.4). Catalysed by dihydrolipoyl dehydrogenase: pdhD (MYF_00890).
  Propanoate <=> Propanoyl phosphate. ATP + Propanoate <=> ADP + Propanoyl phosphate (R01353, EC 2.7.2.1). Catalysed by acetate kinase: ackA (MYF_00885).
  2-Hydroxybutanoic acid <=> 2-Oxobutanoate. 2-Hydroxybutanoic acid + NAD+ <=> 2-Oxobutanoate + NADH + H+ (R01000, EC 1.1.1.27). Catalysed by L-lactate dehydrogenase: ldh (MYF_01145), MYF_02205.

The pathway described above: Propanoate metabolism - Mesomycoplasma flocculare
KEGG pathway mfq00640
Class: Metabolism > Carbohydrate metabolism
